Organism: Arabidopsis halleri
Source: PlantRegMap
Method: promoter scan with the factor's binding motif, no further support

Genes with the motif in their promoter (826):
Araha.0018s0012, Araha.0018s0025, Araha.0018s0026, Araha.0059s0001, Araha.0091s0019, Araha.0105s0007, Araha.0111s0004, Araha.0152s0008, Araha.0253s0001, Araha.0297s0008, Araha.0299s0005, Araha.0299s0006, Araha.0303s0002, Araha.0303s0012, Araha.0354s0001, Araha.0368s0012, Araha.0368s0015, Araha.0386s0006, Araha.0395s0005, Araha.0407s0005, Araha.0408s0009, Araha.0420s0002, Araha.0439s0005, Araha.0439s0008, Araha.0464s0001,
Araha.0482s0005, Araha.0488s0003, Araha.0509s0003, Araha.0513s0002, Araha.0518s0003, Araha.0525s0009, Araha.0539s0004, Araha.0550s0053, Araha.0625s0003, Araha.0625s0004, Araha.0632s0013, Araha.0632s0014, Araha.0642s0001, Araha.0656s0002, Araha.0656s0018, Araha.0656s0019, Araha.0661s0013, Araha.0709s0001, Araha.0722s0003, Araha.0738s0001, Araha.0740s0006, Araha.0764s0001, Araha.0795s0002, Araha.0843s0001, Araha.0879s0001,
Araha.0879s0008, Araha.0879s0010, Araha.0889s0001, Araha.0889s0002, Araha.0889s0005, Araha.0898s0007, Araha.0971s0009, Araha.10007s0012, Araha.10037s0003, Araha.1006s0001, Araha.10136s0007, Araha.10139s0011, Araha.10220s0005, Araha.10230s0003, Araha.10230s0012, Araha.10294s0028, Araha.10304s0001, Araha.10429s0001, Araha.10499s0007, Araha.10590s0001, Araha.1061s0008, Araha.10656s0011, Araha.10656s0012, Araha.10789s0012, Araha.10795s0001,
Araha.10817s0006, Araha.1084s0010, Araha.10862s0009, Araha.1089s0013, Araha.10914s0001, Araha.10968s0006, Araha.10976s0001, Araha.1101s0007, Araha.11074s0002, Araha.11097s0007, Araha.11116s0003, Araha.11116s0004, Araha.11242s0005, Araha.11355s0007, Araha.1135s0001, Araha.11379s0002, Araha.1138s0018, Araha.1138s0028, Araha.1140s0001, Araha.1149s0002, Araha.11551s0006, Araha.11551s0021, Araha.1159s0013, Araha.11601s0005, Araha.11660s0008,
Araha.11737s0004, Araha.11753s0004, Araha.11756s0028, Araha.11756s0052, Araha.11756s0171, Araha.11756s0176, Araha.11756s0233, Araha.11756s0249, Araha.11756s0265, Araha.11756s0283, Araha.11756s0372, Araha.11756s0422, Araha.11782s0008, Araha.12043s0001, Araha.12057s0003, Araha.12096s0001, Araha.12133s0010, Araha.12146s0010, Araha.12255s0002, Araha.12369s0007, Araha.12408s0005, Araha.12428s0012, Araha.12450s0003, Araha.12450s0004, Araha.12476s0001,
Araha.12521s0003, Araha.1254s0002, Araha.1254s0003, Araha.12605s0010, Araha.12619s0006, Araha.12619s0009, Araha.1261s0005, Araha.12632s0007, Araha.12632s0008, Araha.12684s0003, Araha.1272s0009, Araha.12732s0009, Araha.12732s0011, Araha.12732s0015, Araha.12732s0028, Araha.12786s0004, Araha.12795s0008, Araha.12795s0010, Araha.12798s0006, Araha.12821s0005, Araha.12896s0003, Araha.12964s0005, Araha.13048s0013, Araha.13094s0001, Araha.13097s0001,
Araha.13143s0003, Araha.13178s0005, Araha.13184s0001, Araha.13184s0003, Araha.1325s0003, Araha.1325s0009, Araha.1329s0013, Araha.1329s0015, Araha.13428s0010, Araha.13513s0003, Araha.13525s0012, Araha.1353s0008, Araha.13567s0004, Araha.13651s0008, Araha.13660s0010, Araha.13672s0006, Araha.13672s0008, Araha.13672s0009, Araha.13692s0001, Araha.13692s0018, Araha.13696s0005, Araha.13696s0007, Araha.13706s0003, Araha.1373s0005, Araha.1373s0012,
Araha.13755s0001, Araha.13825s0007, Araha.13825s0008, Araha.13863s0002, Araha.13924s0004, Araha.13956s0001, Araha.14007s0016, Araha.14007s0017, Araha.1403s0011, Araha.1403s0012, Araha.14055s0004, Araha.1412s0007, Araha.14169s0003, Araha.14169s0008, Araha.14171s0001, Araha.14186s0002, Araha.14231s0003, Araha.14239s0003, Araha.14266s0003, Araha.1426s0002, Araha.14397s0009, Araha.1448s0007, Araha.1448s0010, Araha.14540s0001, Araha.14540s0009,
Araha.14593s0002, Araha.1474s0010, Araha.14840s0003, Araha.14910s0003, Araha.14933s0002, Araha.14940s0002, Araha.1504s0001, Araha.15110s0004, Araha.15294s0001, Araha.15447s0013, Araha.15521s0012, Araha.1554s0001, Araha.15627s0003, Araha.15678s0001, Araha.15705s0010, Araha.15719s0007, Araha.15732s0001, Araha.1578s0016, Araha.1578s0019, Araha.15831s0001, Araha.15883s0001, Araha.15929s0005, Araha.15990s0004, Araha.16118s0002, Araha.16118s0004,
Araha.1612s0018, Araha.16153s0002, Araha.16221s0005, Araha.16225s0002, Araha.16261s0010, Araha.16313s0006, Araha.16335s0002, Araha.16361s0005, Araha.16400s0007, Araha.16425s0002, Araha.16488s0010, Araha.16503s0002, Araha.16626s0001, Araha.16649s0002, Araha.16798s0004, Araha.16804s0009, Araha.16916s0003, Araha.16970s0001, Araha.17083s0005, Araha.17115s0001, Araha.17178s0003, Araha.17228s0001, Araha.17269s0001, Araha.17302s0001, Araha.17376s0002,
Araha.17390s0004, Araha.17406s0002, Araha.1742s0002, Araha.1744s0007, Araha.1744s0008, Araha.17548s0002, Araha.17548s0003, Araha.17586s0001, Araha.17613s0007, Araha.17613s0008, Araha.17616s0011, Araha.17616s0013, Araha.17634s0003, Araha.17647s0002, Araha.17647s0004, Araha.17654s0001, Araha.17708s0002, Araha.17727s0001, Araha.17727s0002, Araha.17749s0001, Araha.17796s0001, Araha.1786s0001, Araha.17897s0001, Araha.1790s0002, Araha.17962s0010,
Araha.18004s0003, Araha.18004s0004, Araha.18191s0001, Araha.1819s0002, Araha.18268s0003, Araha.1826s0002, Araha.18276s0001, Araha.18293s0003, Araha.18319s0006, Araha.18327s0003, Araha.18327s0004, Araha.1835s0014, Araha.1845s0002, Araha.18479s0018, Araha.18528s0002, Araha.18528s0004, Araha.18545s0008, Araha.1854s0007, Araha.1865s0008, Araha.1871s0009, Araha.18741s0002, Araha.18756s0014, Araha.18775s0001, Araha.18871s0007, Araha.19012s0001,
Araha.19039s0002, Araha.1909s0001, Araha.19152s0003, Araha.19157s0009, Araha.19157s0013, Araha.1918s0002, Araha.19218s0005, Araha.19287s0004, Araha.19321s0006, Araha.19449s0002, Araha.19449s0007, Araha.19457s0002, Araha.19476s0002, Araha.1947s0009, Araha.1947s0010, Araha.19508s0001, Araha.1964s0003, Araha.19845s0003, Araha.19845s0004, Araha.19845s0012, Araha.19868s0003, Araha.19885s0001, Araha.19896s0001, Araha.19926s0010, Araha.19964s0003,
Araha.19984s0002, Araha.20257s0003, Araha.2031s0005, Araha.20322s0001, Araha.20436s0002, Araha.20468s0005, Araha.2056s0009, Araha.20624s0002, Araha.20633s0002, Araha.20765s0001, Araha.20765s0007, Araha.20800s0005, Araha.20861s0001, Araha.21010s0001, Araha.21076s0005, Araha.21110s0002, Araha.21181s0002, Araha.21181s0003, Araha.21183s0001, Araha.2120s0003, Araha.2124s0005, Araha.21275s0003, Araha.21283s0003, Araha.21305s0002, Araha.2131s0001,
Araha.21335s0004, Araha.2138s0008, Araha.2152s0047, Araha.2167s0005, Araha.21767s0001, Araha.2177s0015, Araha.21824s0001, Araha.21834s0002, Araha.2211s0001, Araha.2214s0009, Araha.2214s0010, Araha.2214s0015, Araha.22164s0002, Araha.22283s0001, Araha.22287s0009, Araha.22287s0011, Araha.2234s0005, Araha.22514s0001, Araha.22521s0001, Araha.22592s0003, Araha.2263s0002, Araha.22650s0007, Araha.22795s0004, Araha.2280s0006, Araha.2280s0012,
Araha.2295s0003, Araha.2296s0005, Araha.2296s0011, Araha.2296s0015, Araha.2296s0023, Araha.2296s0028, Araha.2301s0007, Araha.23046s0001, Araha.23046s0004, Araha.2306s0007, Araha.23127s0001, Araha.23129s0001, Araha.2321s0010, Araha.23250s0007, Araha.23334s0010, Araha.23344s0001, Araha.23390s0001, Araha.23444s0011, Araha.23444s0013, Araha.23508s0002, Araha.23532s0002, Araha.23533s0001, Araha.23599s0008, Araha.2361s0008, Araha.23687s0001,
Araha.2389s0014, Araha.2389s0016, Araha.2389s0018, Araha.2389s0023, Araha.2389s0024, Araha.24095s0001, Araha.2415s0003, Araha.2415s0004, Araha.24206s0002, Araha.24232s0001, Araha.24237s0005, Araha.2449s0006, Araha.24789s0005, Araha.24820s0005, Araha.24820s0007, Araha.24859s0002, Araha.24859s0003, Araha.2499s0002, Araha.2504s0012, Araha.2516s0003, Araha.25182s0004, Araha.25255s0004, Araha.2541s0007, Araha.25486s0006, Araha.25488s0003,
Araha.2549s0008, Araha.25535s0002, Araha.2561s0001, Araha.25676s0005, Araha.25833s0003, Araha.26132s0002, Araha.26185s0003, Araha.26186s0008, Araha.26207s0003, Araha.2637s0020, Araha.26411s0001, Araha.26422s0001, Araha.2653s0002, Araha.26563s0005, Araha.2660s0009, Araha.26667s0001, Araha.2668s0002, Araha.26848s0003, Araha.26987s0001, Araha.27096s0002, Araha.27097s0002, Araha.2716s0007, Araha.27184s0001, Araha.2722s0006, Araha.27367s0001,
Araha.27509s0002, Araha.27544s0001, Araha.27544s0002, Araha.2759s0008, Araha.27603s0002, Araha.2769s0006, Araha.2773s0003, Araha.2773s0032, Araha.27768s0002, Araha.27810s0005, Araha.2782s0004, Araha.27877s0002, Araha.27935s0001, Araha.27944s0001, Araha.27996s0003, Araha.28039s0004, Araha.28070s0004, Araha.28176s0001, Araha.2822s0007, Araha.28706s0001, Araha.28706s0002, Araha.2878s0013, Araha.28926s0002, Araha.28926s0004, Araha.29072s0001,
Araha.2908s0010, Araha.2912s0004, Araha.29199s0001, Araha.2923s0009, Araha.29289s0007, Araha.2933s0001, Araha.2935s0004, Araha.29402s0004, Araha.29413s0005, Araha.29413s0009, Araha.29546s0007, Araha.29920s0001, Araha.30034s0001, Araha.3012s0003, Araha.30133s0004, Araha.3034s0002, Araha.3034s0007, Araha.3034s0012, Araha.3034s0036, Araha.3055s0002, Araha.30768s0002, Araha.30823s0001, Araha.30823s0002, Araha.3091s0001, Araha.3093s0011,
Araha.3093s0012, Araha.3105s0019, Araha.3105s0030, Araha.3105s0031, Araha.3133s0001, Araha.3133s0002, Araha.3147s0003, Araha.31534s0002, Araha.31737s0012, Araha.31801s0002, Araha.31930s0001, Araha.3199s0024, Araha.3212s0005, Araha.32332s0004, Araha.32416s0001, Araha.32473s0001, Araha.32691s0004, Araha.33007s0001, Araha.33192s0002, Araha.33216s0003, Araha.33472s0001, Araha.33520s0003, Araha.3353s0007, Araha.3353s0009, Araha.33615s0006,
Araha.3365s0011, Araha.3365s0016, Araha.3390s0003, Araha.3390s0004, Araha.33985s0002, Araha.3398s0002, Araha.33991s0002, Araha.33992s0002, Araha.3403s0009, Araha.3403s0013, Araha.3403s0025, Araha.34065s0001, Araha.3417s0004, Araha.3449s0002, Araha.3451s0004, Araha.3455s0003, Araha.34731s0002, Araha.34789s0006, Araha.34789s0007, Araha.35000s0002, Araha.35002s0001, Araha.35014s0001, Araha.3515s0001, Araha.35221s0001, Araha.35233s0001,
Araha.3539s0002, Araha.3539s0006, Araha.3539s0015, Araha.3556s0006, Araha.3578s0004, Araha.3595s0007, Araha.3597s0004, Araha.3597s0009, Araha.3597s0010, Araha.36777s0001, Araha.36951s0001, Araha.37115s0002, Araha.37337s0003, Araha.37560s0005, Araha.37613s0003, Araha.3772s0003, Araha.3772s0004, Araha.3772s0010, Araha.3780s0002, Araha.3789s0002, Araha.38036s0001, Araha.3809s0004, Araha.38138s0001, Araha.38155s0001, Araha.38372s0007,
Araha.3837s0002, Araha.3837s0008, Araha.3842s0004, Araha.38479s0004, Araha.38479s0010, Araha.38658s0004, Araha.3868s0006, Araha.3868s0012, Araha.38915s0003, Araha.39079s0001, Araha.39200s0004, Araha.39200s0006, Araha.3948s0007, Araha.39620s0007, Araha.39649s0005, Araha.3974s0003, Araha.3974s0006, Araha.39953s0001, Araha.4005s0005, Araha.4014s0004, Araha.40216s0005, Araha.4051s0004, Araha.41040s0003, Araha.41344s0001, Araha.41818s0002,
Araha.4197s0004, Araha.42039s0001, Araha.42200s0001, Araha.42552s0002, Araha.4285s0007, Araha.4300s0009, Araha.43567s0003, Araha.4359s0001, Araha.43815s0001, Araha.4414s0013, Araha.4416s0001, Araha.4429s0001, Araha.4446s0001, Araha.44914s0004, Araha.45014s0001, Araha.4531s0028, Araha.4532s0005, Araha.4536s0001, Araha.4538s0009, Araha.4538s0016, Araha.4575s0004, Araha.4625s0002, Araha.4629s0007, Araha.4647s0003, Araha.4647s0011,
Araha.46537s0001, Araha.46820s0001, Araha.4685s0004, Araha.47266s0001, Araha.4729s0004, Araha.4744s0009, Araha.4765s0001, Araha.4765s0017, Araha.47938s0002, Araha.4808s0002, Araha.48336s0001, Araha.48336s0002, Araha.4837s0007, Araha.48458s0004, Araha.4847s0007, Araha.4851s0002, Araha.48603s0001, Araha.4865s0001, Araha.4885s0009, Araha.4940s0011, Araha.4956s0004, Araha.4965s0010, Araha.4968s0007, Araha.49879s0017, Araha.4996s0016,
Araha.5004s0004, Araha.5004s0005, Araha.5006s0016, Araha.5052s0002, Araha.5052s0016, Araha.5052s0039, Araha.5058s0001, Araha.50853s0001, Araha.5140s0001, Araha.5184s0005, Araha.5235s0001, Araha.52718s0002, Araha.52791s0002, Araha.5353s0004, Araha.5354s0003, Araha.5366s0002, Araha.53811s0001, Araha.5385s0001, Araha.54296s0001, Araha.54920s0001, Araha.5498s0021, Araha.5506s0002, Araha.5506s0003, Araha.5534s0013, Araha.5540s0009,
Araha.55828s0001, Araha.56154s0001, Araha.5618s0013, Araha.56811s0001, Araha.5686s0001, Araha.57287s0002, Araha.5748s0005, Araha.5796s0001, Araha.5832s0003, Araha.5857s0001, Araha.5882s0001, Araha.58860s0001, Araha.59191s0002, Araha.5929s0002, Araha.59973s0004, Araha.6032s0004, Araha.60507s0004, Araha.60507s0005, Araha.6074s0005, Araha.6098s0002, Araha.61158s0002, Araha.61250s0002, Araha.61611s0001, Araha.6174s0024, Araha.6174s0028,
Araha.6174s0030, Araha.62136s0001, Araha.62169s0001, Araha.6226s0004, Araha.6249s0008, Araha.6282s0002, Araha.62837s0001, Araha.6332s0006, Araha.6345s0006, Araha.6396s0007, Araha.6418s0006, Araha.64658s0002, Araha.6502s0003, Araha.65170s0002, Araha.65170s0005, Araha.6538s0004, Araha.6605s0005, Araha.66082s0001, Araha.6616s0005, Araha.6629s0002, Araha.67016s0001, Araha.6729s0007, Araha.67509s0001, Araha.6761s0005, Araha.6761s0006,
Araha.6790s0001, Araha.6841s0002, Araha.6847s0001, Araha.6872s0003, Araha.6926s0001, Araha.6929s0006, Araha.69440s0002, Araha.6970s0008, Araha.6997s0006, Araha.6997s0007, Araha.7020s0004, Araha.7024s0006, Araha.7025s0006, Araha.7068s0002, Araha.7100s0001, Araha.7110s0002, Araha.7111s0003, Araha.71447s0001, Araha.7188s0006, Araha.7254s0013, Araha.7299s0002, Araha.7299s0003, Araha.7305s0006, Araha.7329s0003, Araha.7402s0004,
Araha.7406s0019, Araha.7406s0022, Araha.7445s0001, Araha.7451s0002, Araha.7451s0004, Araha.7505s0006, Araha.7513s0003, Araha.7517s0006, Araha.7517s0016, Araha.7551s0010, Araha.7562s0013, Araha.7575s0009, Araha.7761s0002, Araha.7767s0012, Araha.7784s0004, Araha.7802s0007, Araha.7837s0010, Araha.7928s0004, Araha.7942s0006, Araha.7955s0005, Araha.7962s0011, Araha.7995s0002, Araha.8038s0002, Araha.8063s0001, Araha.8077s0002,
Araha.8092s0018, Araha.8148s0010, Araha.8162s0004, Araha.8175s0015, Araha.8200s0006, Araha.8269s0002, Araha.8306s0004, Araha.8312s0003, Araha.8312s0004, Araha.8356s0005, Araha.8378s0008, Araha.8413s0005, Araha.8490s0018, Araha.8553s0003, Araha.8558s0001, Araha.8674s0005, Araha.8674s0007, Araha.8689s0010, Araha.8755s0005, Araha.8755s0011, Araha.8760s0001, Araha.8819s0021, Araha.8974s0011, Araha.8974s0012, Araha.9065s0001,
Araha.9087s0009, Araha.9097s0001, Araha.9110s0002, Araha.9118s0008, Araha.9128s0007, Araha.9142s0002, Araha.9284s0001, Araha.9293s0011, Araha.9375s0006, Araha.9375s0009, Araha.9424s0002, Araha.9424s0003, Araha.9455s0003, Araha.9513s0001, Araha.9536s0004, Araha.9637s0004, Araha.9743s0004, Araha.9772s0001, Araha.9809s0001, Araha.9877s0002, Araha.9878s0001, Araha.9878s0002, Araha.9878s0005, Araha.9917s0006, Araha.9941s0007,
Araha.9992s0008

Regulon: Araha.23368s0027 targets
